CTP biosynthesis via de novo pathway in Aeromicrobium phragmitis

Class: Pyrimidine metabolism. Proteins placed by automatic annotation (unreviewed entries).

Sub-pathway: UDP from UMP (UMPK route)
Step 1 of 1: UMP kinase (EC 2.7.4.22). Genes: pyrH (D9V41_04200, A0A3L8PNT8)
  UMP + ATP = UDP + ADP [RHEA:24400]

Sub-pathway: CTP from UDP
Step 2 of 2: CTP synthase (glutamine hydrolyzing) (EC 6.3.4.2). Genes: pyrG (D9V41_10265, A0A3L8PL25)
  UTP + L-glutamine + ATP + H2O = CTP + L-glutamate + ADP + phosphate + 2 H(+) [RHEA:26426]
  UTP + NH4(+) + ATP = CTP + ADP + phosphate + 2 H(+) [RHEA:16597]
  L-glutamine + H2O = L-glutamate + NH4(+) [RHEA:15889]
